A KEGG organism pathway
Organism: Saccharibacillus brassicae (Prokaryotes > Bacteria > Bacilli > Saccharibacillus)
Genes are placed on KEGG's reference pathway by orthology. The organism may not use every step.

Reaction sequence 1 (genes listed for only part of it)
(1) Malonyl-[acyl-carrier protein] => Malonyl-[acp] methyl ester. Reaction R09543. No gene is listed for this step.
(2) Malonyl-[acp] methyl ester => 3-Ketoglutaryl-[acp] methyl ester. Malonyl-[acp] methyl ester + Malonyl-[acyl-carrier protein] <=> 3-Ketoglutaryl-[acp] methyl ester + CO2 + Acyl-carrier protein (R10115, EC 2.3.1.179). Catalysed by 3-oxoacyl-[acyl-carrier-protein] synthase II: fabF (FFV09_18190), fabF (FFV09_19390).
(3) 3-Ketoglutaryl-[acp] methyl ester => 3-Hydroxyglutaryl-[acp] methyl ester. 3-Ketoglutaryl-[acp] methyl ester + NADPH + H+ <=> 3-Hydroxyglutaryl-[acp] methyl ester + NADP+ (R10116, EC 1.1.1.100). Catalysed by 3-oxoacyl-[acyl-carrier protein] reductase: fabG (FFV09_19380), FFV09_19870, FFV09_23525.
(4) 3-Hydroxyglutaryl-[acp] methyl ester => Enoylglutaryl-[acp] methyl ester. 3-Hydroxyglutaryl-[acp] methyl ester <=> Enoylglutaryl-[acp] methyl ester + H2O (R10117, EC 4.2.1.59). Catalysed by 3-hydroxyacyl-[acyl-carrier-protein] dehydratase: fabZ (FFV09_08430).
(5) Enoylglutaryl-[acp] methyl ester => Glutaryl-[acp] methyl ester. Enoylglutaryl-[acp] methyl ester + NADPH + H+ <=> Glutaryl-[acp] methyl ester + NADP+ (R10118, EC 1.3.1.10). Catalysed by enoyl-[acyl-carrier protein] reductase I: fabI (FFV09_14025).
(6) Glutaryl-[acp] methyl ester => 3-Ketopimeloyl-[acp] methyl ester. Glutaryl-[acp] methyl ester + Malonyl-[acyl-carrier protein] <=> 3-Ketopimeloyl-[acp] methyl ester + CO2 + Acyl-carrier protein (R10119, EC 2.3.1.179). Catalysed by 3-oxoacyl-[acyl-carrier-protein] synthase II: fabF.
(7) 3-Ketopimeloyl-[acp] methyl ester => 3-Hydroxypimeloyl-[acp] methyl ester. 3-Ketopimeloyl-[acp] methyl ester + NADPH + H+ <=> 3-Hydroxypimeloyl-[acp] methyl ester + NADP+ (R10120, EC 1.1.1.100). Catalysed by 3-oxoacyl-[acyl-carrier protein] reductase: fabG, FFV09_19870, FFV09_23525.
(8) 3-Hydroxypimeloyl-[acp] methyl ester => Enoylpimeloyl-[acp] methyl ester. 3-Hydroxypimeloyl-[acp] methyl ester <=> Enoylpimeloyl-[acp] methyl ester + H2O (R10121, EC 4.2.1.59). Catalysed by 3-hydroxyacyl-[acyl-carrier-protein] dehydratase: fabZ.
(9) Enoylpimeloyl-[acp] methyl ester => Pimeloyl-[acyl-carrier protein] methyl ester. Enoylpimeloyl-[acp] methyl ester + NADPH + H+ <=> Pimeloyl-[acyl-carrier protein] methyl ester + NADP+ (R10122, EC 1.3.1.10). Catalysed by enoyl-[acyl-carrier protein] reductase I: fabI.
(10) Pimeloyl-[acyl-carrier protein] methyl ester => Pimeloyl-[acyl-carrier protein]. Reaction R09725. No gene is listed for this step.

Further reactions
Biotin => Biotinyl-5'-AMP. ATP + Biotin <=> Diphosphate + Biotinyl-5'-AMP (R01074, EC 6.3.4.15). Catalysed by BirA family transcriptional regulator, biotin operon repressor / biotin---[acetyl-CoA-carboxylase] ligase: FFV09_00605.
Biotinyl-5'-AMP => Holo-[carboxylase]. Biotinyl-5'-AMP + Apo-[carboxylase] <=> AMP + Holo-[carboxylase] (R05145, EC 6.3.4.15). Catalysed by BirA family transcriptional regulator, biotin operon repressor / biotin---[acetyl-CoA-carboxylase] ligase: FFV09_00605.

Name of this pathway: Biotin metabolism - Saccharibacillus brassicae
KEGG pathway saca00780
Class: Metabolism > Metabolism of cofactors and vitamins

Biotin (vitamin H or vitamin B7) is the essential cofactor of biotin-dependent carboxylases, such as pyruvate carboxylase and acetyl-CoA carboxylase. Mammals cannot synthesize biotin, while in bacteria, fungi, and plants it is synthesized from pimelate thioester through different pathways. In E. coli and many organisms, pimelate thioester is derived from malonyl-ACP. The pathway starts with the methylation to malonyl-ACP methyl ester, followed by the fatty acid chain elongation cycle to form pimeloyl-ACP methyl ester, which is then demethylated to form pimeloyl-ACP. Pimeloyl-ACP is converted to biotin through the final four steps in the biotin bicyclic ring assembly, which are conserved among biotin-producing organisms. In B. subtilis, biotin is derived from pimeloyl-ACP formed by oxidative cleavage of long-chain acyl-ACPs. Some bacteria synthesize biotin from pimeloyl-CoA derived from pimelate. Biotin is covalently attached to biotin-dependent carboxylase by biotin protein ligase, also known as holocarboxylase synthase in mammals, to form an active holocarboxylase. After degradation of the biotinylated carboxylase into biocytin, it is further degraded by biotinidase to release free biotin, which is recycled in holocarboxylase synthesis. Biotin is catabolized by beta-oxidation of the valeric acid side chain or oxidation of sulfur in the heterocyclic ring.
